One subsystem of Gut microbiome atlas model msp_0322, a genome-scale metabolic model of unclassified Ruminococcus (metagenomic species pangenome msp_0322): 15 reactions.
The model file names no subsystems; reactions are grouped by the subsystem or pathway that their identifiers have in BiGG, VMH, KEGG or MetaCyc, so a group may be only a fragment of its pathway.

1. 5,6,7,8-Tetrahydrofolate:NAD+ oxidoreductase, EC 1.5.1.3
   NADH + H+ + Dihydrofolate → NAD + Tetrahydrofolate  (cytosol)

2. Formate:tetrahydrofolate ligase (ADP-forming), EC 3.5.4.9, 6.3.4.3
   ATP + Formate + Tetrahydrofolate → ADP + Phosphate + 10-Formyltetrahydrofolate  (cytosol)

3. 5,10-Methenyltetrahydrofolate 5-hydrolase(decyclizing), EC 3.5.4.9, 6.3.4.3
   H2O + 5-10-Methenyltetrahydrofolate ⇌ H+ + 10-Formyltetrahydrofolate  (cytosol)

4. 10-Formyltetrahydrofolate:L-methionyl-tRNA N-formyltransferase, EC 2.1.2.9
   10-Formyltetrahydrofolate + L-Methionyl-tRNA → H+ + Tetrahydrofolate + N-Formylmethionyl-tRNA  (cytosol)

5. dihydrofolate reductase, EC 1.5.1.3
   2 NADP + Tetrahydrofolate → 2 NADPH + 2 H+ + Folate  (cytosol)

6. 5,6,7,8-Tetrahydrofolate:NAD+ oxidoreductase, EC 1.5.1.3
   2 NAD + Tetrahydrofolate ⇌ 2 NADH + 2 H+ + Folate  (cytosol)

7. 5,6,7,8-Tetrahydrofolate:NADP+ oxidoreductase, EC 1.5.1.3
   NADPH + H+ + Dihydrofolate → NADP + Tetrahydrofolate  (cytosol)

8. 5,10-methylenetetrahydrofolate:NADP+ oxidoreductase, EC 1.5.1.5
   NADP + 5-10-Methylenetetrahydrofolate ⇌ NADPH + 5-10-Methenyltetrahydrofolate  (cytosol)

9. rxn03005, EC 2.1.2.2
   H2O + 5-10-Methenyltetrahydrofolate + GAR → 2 H+ + Tetrahydrofolate + N-Formyl-GAR  (cytosol)

10. Dihydrofolate:NAD+ oxidoreductase, EC 1.5.1.3
   NAD + Dihydrofolate → NADH + H+ + Folate  (cytosol)

11. Dihydrofolate:NADP+ oxidoreductase, EC 1.5.1.3
   NADP + Dihydrofolate → NADPH + H+ + Folate  (cytosol)

12. 5-Formyltetrahydrofolate cyclo-ligase (ADP-forming), EC 6.3.3.2
   ATP + 5-Formyltetrahydrofolate → ADP + Phosphate + 5-10-Methenyltetrahydrofolate  (cytosol)

13. 5-Formiminotetrahydrofolate ammonia-lyase (cyclizing), EC 4.3.1.4
   2 H+ + 5-Formiminotetrahydrofolate → NH3 + 5-10-Methenyltetrahydrofolate  (cytosol)

14. 5-Formyltetrahydrofolate:L-glutamate N-formiminotransferase, EC 2.1.2.5
   L-Glutamate + 5-Formyltetrahydrofolate → H+ + Tetrahydrofolate + N-Formyl-L-glutamate  (cytosol)

15. 5-methyltetrahydrofolate:NAD+ oxidoreductase, EC 1.5.1.20
   NADH + H+ + 5-10-Methylenetetrahydrofolate → NAD + 5-Methyltetrahydrofolate  (cytosol)

Subsystem: One carbon pool by folate